One subsystem of EMBL GEMs Chitinophaga rupis DSM 21039, a genome-scale metabolic model of Chitinophaga rupis DSM 21039: 3 reactions and 2 genes.
The model file names no subsystems; reactions are grouped by the subsystem or pathway that their identifiers have in BiGG, VMH, KEGG or MetaCyc, so a group may be only a fragment of its pathway.

1. L-2,3,4,5-tetrahydrodipicolinate N2-acetyltransferase, EC 2.3.1.89
   Acetyl-CoA + H2O + 2,3,4,5-Tetrahydrodipicolinate → CoA + N-Acetyl-L-2-amino-6-oxopimelate  (cytosol)
   Genes: WP_089907688.1

2. E N-acetyl-L,L-diaminopimelate aminotransferase, EC 2.6.1.-
   L-Glutamate + N-Acetyl-L-2-amino-6-oxopimelate ⇌ 2-Oxoglutarate + N6-Acetyl-LL-2,6-diaminoheptanedioate  (cytosol)
   Genes: WP_089906629.1

3. N-acetyl-L,L-diaminopimelate deacetylase, EC 3.5.1.47
   H2O + N6-Acetyl-LL-2,6-diaminoheptanedioate ⇌ LL-2,6-Diaminoheptanedioate + Acetate  (cytosol)

Genes: WP_089906629.1, WP_089907688.1

Subsystem: Lysine biosynthesis